Glycine, serine and threonine metabolism - Caldisericum exile
KEGG pathway cex00260
Organism: Caldisericum exile (Prokaryotes > Bacteria > Caldisericota > Caldisericum)
Projected from a reference pathway through KEGG orthologs, so not all of it need apply to this organism.
Class: Metabolism > Amino acid metabolism

Serine is derived from 3-phospho-D-glycerate, an intermediate of glycolysis, and glycine is derived from serine. Threonine is an essential amino acid, which animals cannot synthesize. In bacteria and plants, threonine is derived from aspartate.

## Glycine cleavage system (module M00621, complete in this genome)
(1) Glycine + Lipoylprotein <=> [Protein]-S8-aminomethyldihydrolipoyllysine + CO2 (R03425, EC 1.4.4.2). Catalysed by glycine cleavage system P protein (glycine dehydrogenase) subunit 1: gcvPA (CSE_04290); glycine cleavage system P protein (glycine dehydrogenase) subunit 2: gcvPB (CSE_04300).
(2) [Protein]-S8-aminomethyldihydrolipoyllysine + Tetrahydrofolate <=> Dihydrolipoylprotein + 5,10-Methylenetetrahydrofolate + Ammonia (R04125, EC 2.1.2.10). Catalysed by glycine cleavage system T protein (aminomethyltransferase): gcvT (CSE_13390).
(3) Dihydrolipoylprotein => Lipoylprotein. Dihydrolipoylprotein + NAD+ <=> Lipoylprotein + NADH + H+ (R03815, EC 1.8.1.4). Catalysed by dihydrolipoyl dehydrogenase: lpd (CSE_03960).
(4) From the substrate of step 2: Glycine + Tetrahydrofolate => Ammonia + 5,10-Methylenetetrahydrofolate. Glycine + Tetrahydrofolate + NAD+ <=> 5,10-Methylenetetrahydrofolate + Ammonia + CO2 + NADH + H+ (R01221, EC 1.4.1.27). Catalysed by glycine cleavage system P protein (glycine dehydrogenase) subunit 1: gcvPA; glycine cleavage system P protein (glycine dehydrogenase) subunit 2: gcvPB; dihydrolipoyl dehydrogenase: lpd; glycine cleavage system T protein (aminomethyltransferase): gcvT; glycine cleavage system H protein: gcvH (CSE_04280).

## Threonine biosynthesis, aspartate => homoserine => threonine (module M00018, partly present)
(1) L-Aspartate => 4-Phospho-L-aspartate. ATP + L-Aspartate <=> ADP + 4-Phospho-L-aspartate (R00480, EC 2.7.2.4). Catalysed by bifunctional aspartokinase / homoserine dehydrogenase 1: thrA (CSE_05370).
(2) 4-Phospho-L-aspartate => L-Aspartate 4-semialdehyde. L-Aspartate 4-semialdehyde + Orthophosphate + NADP+ <=> 4-Phospho-L-aspartate + NADPH + H+ (R02291, EC 1.2.1.11). Catalysed by aspartate-semialdehyde dehydrogenase: asd (CSE_05380).
(3) L-Aspartate 4-semialdehyde <=> L-Homoserine. L-Homoserine + NAD+ <=> L-Aspartate 4-semialdehyde + NADH + H+ (R01773, EC 1.1.1.3). Catalysed by bifunctional aspartokinase / homoserine dehydrogenase 1: thrA. Alternatively: L-Homoserine + NADP+ <=> L-Aspartate 4-semialdehyde + NADPH + H+ (R01775, EC 1.1.1.3). Catalysed by bifunctional aspartokinase / homoserine dehydrogenase 1: thrA.
(4) L-Homoserine => O-Phospho-L-homoserine. Reaction R01771. No gene is listed for this step.
(5) O-Phospho-L-homoserine => L-Threonine. O-Phospho-L-homoserine + H2O <=> L-Threonine + Orthophosphate (R01466, EC 4.2.3.1). Catalysed by threonine synthase: thrC (CSE_05360), thrC (CSE_08970).

## Further reactions
* Glycine <=> L-Serine. 5,10-Methylenetetrahydrofolate + Glycine + H2O <=> Tetrahydrofolate + L-Serine (R00945, EC 2.1.2.1). Catalysed by glycine hydroxymethyltransferase: glyA (CSE_07530).
* L-Serine => Pyruvate. L-Serine <=> Pyruvate + Ammonia (R00220, EC 4.3.1.17). Catalysed by L-serine dehydratase: sdhB (CSE_05070), sdhA (CSE_05080).
* Glycine <=> L-2-Amino-3-oxobutanoic acid. Acetyl-CoA + Glycine <=> CoA + L-2-Amino-3-oxobutanoic acid (R00371, EC 2.3.1.29). Catalysed by glycine C-acetyltransferase: kbl (CSE_04800).
* Glycine <=> Glyoxylate. Glycine + 2-Oxoglutarate <=> Glyoxylate + L-Glutamate (R00372, EC 2.6.1.44). Catalysed by alanine-glyoxylate transaminase / serine-glyoxylate transaminase / serine-pyruvate transaminase: CSE_12940.
* L-Threonine => L-2-Amino-3-oxobutanoic acid. L-Threonine + NAD+ <=> L-2-Amino-3-oxobutanoic acid + NADH + H+ (R01465, EC 1.1.1.103). Catalysed by threonine 3-dehydrogenase: tdh (CSE_04790).
* L-Serine <=> Hydroxypyruvate. L-Serine + Pyruvate <=> Hydroxypyruvate + L-Alanine (R00585, EC 2.6.1.51). Catalysed by alanine-glyoxylate transaminase / serine-glyoxylate transaminase / serine-pyruvate transaminase: CSE_12940.
* L-Serine <=> Glycine. L-Serine + Glyoxylate <=> Hydroxypyruvate + Glycine (R00588, EC 2.6.1.45). Catalysed by alanine-glyoxylate transaminase / serine-glyoxylate transaminase / serine-pyruvate transaminase: CSE_12940.
* D-Glycerate => 2-Phospho-D-glycerate. D-Glycerate + ATP <=> 2-Phospho-D-glycerate + ADP (R08572, EC 2.7.1.165). Catalysed by glycerate 2-kinase: CSE_10810.
* 2-Phospho-D-glycerate <=> 3-Phospho-D-glycerate (R01518, EC 5.4.2.11). Catalysed by 2,3-bisphosphoglycerate-dependent phosphoglycerate mutase: gpmA (CSE_03430).

## Modules complete in this genome
* Glycine cleavage system (M00621)
